Path2Models BMID000000140253: D-Glutamine and D-glutamate metabolism
Organism: Rahnella sp. (strain Y9602)
7 reactions and 11 genes.
The model assigns no subsystems; reactions are grouped by the KEGG pathway of their KEGG reaction, so a group may be only a fragment of its pathway. Arrows are two-way because the pipeline did not curate directions.

- H2O + L-glutamine zwitterion <-> NH4(+) + L-glutamate in the intracellular. L-Glutamine amidohydrolase (EC 1.4.1.13, 1.4.7.1, 3.5.1.2, 3.5.1.38, 4.3.3.6, 6.3.5.4, 6.3.5.5), encoded by Rahaq_3553 or Rahaq_4383.
- H2O + NADP(+) + L-glutamate <-> H(+) + NH4(+) + 2-oxoglutarate + NADPH in the intracellular. L-Glutamate:NADP+ oxidoreductase (deaminating) (EC 1.4.1.13, 1.4.1.2, 1.4.1.3, 1.4.1.4), encoded by Rahaq_0547 or Rahaq_1529 or Rahaq_1662 or Rahaq_2711 or Rahaq_3956 or Rahaq_3957.
- H2O + NAD(+) + L-glutamate <-> H(+) + NADH(2-) + NH4(+) + 2-oxoglutarate in the intracellular. L-glutamate:NAD+ oxidoreductase (deaminating) (EC 1.4.1.2, 1.4.1.3, 1.4.1.4), encoded by Rahaq_0547 or Rahaq_1529 or Rahaq_1662 or Rahaq_2711 or Rahaq_3956 or Rahaq_3957.
- NH4(+) + D-glutamate <-> D-glutamine + H2O in the intracellular. D-Glutamine amidohydrolase (EC 3.5.1.2, 3.5.1.35, 3.5.1.38), encoded by Rahaq_3553.
- L-glutamate <-> D-glutamate in the intracellular. glutamate racemase (EC 5.1.1.3), encoded by Rahaq_4286.
- H(+) + ADP + phosphate + UDP-N-acetylmuramoyl-L-alanyl-D-glutamate(4-) <-> UDP-N-acetylmuramoyl-L-alaninate(3-) + ATP + D-glutamate in the intracellular. UDP-N-acetylmuramoyl-L-alanine:D-glutamate ligase(ADP-forming) (EC 6.3.2.9), encoded by Rahaq_3733.
- H(+) + UDP-N-acetylmuramoyl-L-alaninate(3-) + ADP + phosphate <-> ATP + L-alanine zwitterion + UDP-N-acetyl-alpha-D-muramate in the intracellular. UDP-N-acetylmuramate:L-alanine ligase (ADP-forming) (EC 6.3.2.8), encoded by Rahaq_3730.